Organism: Oryza alta
Source: MapMan bin assignment (PLAZA 5.0)

Genes assigned to this bin (6):
GWHGAZTO005721, GWHGAZTO027311, GWHGAZTO035374, GWHGAZTO058052, GWHGAZTO077192, GWHGAZTO084295

MapMan bin: Protein biosynthesis > ribosome biogenesis > small ribosomal subunit (SSU) > SSU proteome > component RPS26
Identifier: 17.1.3.1.27
Parent bin: Protein biosynthesis > ribosome biogenesis > small ribosomal subunit (SSU) > SSU proteome
